beta-Alanine metabolism - Citrobacter koseri
KEGG pathway cko00410
Organism: Citrobacter koseri (Prokaryotes > Bacteria > Enterobacteria > Citrobacter)
The steps and any description are KEGG's general ones. This genome's genes are matched to them by orthology.
Class: Metabolism > Metabolism of other amino acids

Reactions
* Propenoyl-CoA <=> 3-Hydroxypropionyl-CoA. 3-Hydroxypropionyl-CoA <=> Propenoyl-CoA + H2O (R03045, EC 4.2.1.17). Catalysed by 3-hydroxyacyl-CoA dehydrogenase / enoyl-CoA hydratase / 3-hydroxybutyryl-CoA epimerase: CKO_00449; 3-hydroxyacyl-CoA dehydrogenase / enoyl-CoA hydratase / 3-hydroxybutyryl-CoA epimerase / enoyl-CoA isomerase: CKO_00188.
* 3-Oxopropanoate => Acetyl-CoA. 3-Oxopropanoate + CoA + NAD+ <=> Acetyl-CoA + CO2 + NADH + H+ (R00705, EC 1.2.1.18, 1.2.1.27). Catalysed by malonate-semialdehyde dehydrogenase (acetylating) / methylmalonate-semialdehyde dehydrogenase: CKO_03994.
* 3-Oxopropanoate => Acetyl-CoA. 3-Oxopropanoate + CoA + NADP+ <=> Acetyl-CoA + CO2 + NADPH + H+ (R00706, EC 1.2.1.18). Catalysed by malonate-semialdehyde dehydrogenase (acetylating) / methylmalonate-semialdehyde dehydrogenase: CKO_03994.
* beta-Alanine <=> 3-Oxopropanoate. beta-Alanine + 2-Oxoglutarate <=> 3-Oxopropanoate + L-Glutamate (R00908, EC 2.6.1.19). Catalysed by 4-aminobutyrate aminotransferase: CKO_04884; 4-aminobutyrate aminotransferase / (S)-3-amino-2-methylpropionate transaminase / 5-aminovalerate transaminase: CKO_04009.
* beta-Alanine => Pantothenate. ATP + (R)-Pantoate + beta-Alanine <=> AMP + Diphosphate + Pantothenate (R02473, EC 6.3.2.1). Catalysed by pantoate--beta-alanine ligase: CKO_03229.
* L-Aspartate => beta-Alanine. L-Aspartate <=> beta-Alanine + CO2 (R00489, EC 4.1.1.11). Catalysed by aspartate 1-decarboxylase: CKO_03230.
* 3-Ureidopropionate <=> beta-Alanine. 3-Ureidopropionate + H2O <=> beta-Alanine + CO2 + Ammonia (R00905, EC 3.5.1.6). Catalysed by beta-ureidopropionase / N-carbamoyl-L-amino-acid hydrolase: CKO_02939.
* 4-Aminobutyraldehyde => 4-Aminobutanoate. 4-Aminobutyraldehyde + NAD+ + H2O <=> 4-Aminobutanoate + NADH + H+ (R02549, EC 1.2.1.19). Catalysed by aminobutyraldehyde dehydrogenase: CKO_01478.
